One subsystem of EMBL GEMs Terribacillus aidingensis MP602, a genome-scale metabolic model of Terribacillus aidingensis MP602: 3 reactions and 2 genes.
The model file names no subsystems; reactions are grouped by the subsystem or pathway that their identifiers have in BiGG, VMH, KEGG or MetaCyc, so a group may be only a fragment of its pathway.

1. Ribitol transport in via proton symporter
   H+ [extracellular space] + Ribitol [extracellular space] → H+ [cytosol] + Ribitol [cytosol]

2. Ribitol dehydrogenase, EC 1.1.1.56
   Nicotinamide adenine dinucleotide + Ribitol ⇌ H+ + Nicotinamide adenine dinucleotide - reduced + D-Ribulose  (cytosol)
   Genes: WP_084160695.1

3. RBK Dr, EC 2.7.1.16, 2.7.1.47
   ATP + D-Ribulose → ADP + H+ + D-Ribulose 5-phosphate  (cytosol)
   Genes: WP_038558360.1

Genes: WP_038558360.1, WP_084160695.1

Subsystem: Pentose and glucuronate interconversions